A KEGG organism pathway
Organism: Ceratitis capitata (Mediterranean fruit fly) (Eukaryotes > Animals > Insects > Diptera)
Projected from a reference pathway through KEGG orthologs, so not all of it need apply to this organism.
Only part of this genome's gene assignments is listed here.

Genes
  Mcm5 (101458261): DNA replication licensing factor Mcm5 [K02209; EC 5.6.2.3]
  Mcm7 (101455672): DNA replication licensing factor Mcm7 [K02210; EC 5.6.2.3]
  dpa (101458682): DNA replication licensing factor MCM4 [K02212; EC 5.6.2.3]
  DNApol-alpha180 (101454026): DNA polymerase alpha catalytic subunit [K02320; EC 2.7.7.7]
  DNApol-alpha73 (101455556): DNA polymerase alpha subunit B [K02321]
  DNApol-epsilon255 (101461033): DNA polymerase epsilon catalytic subunit A [K02324; EC 2.7.7.7]
  DNApol-epsilon58 (101462521): DNA polymerase epsilon subunit 2 [K02325; EC 2.7.7.7]
  Chrac-14 (101455773): DNA polymerase epsilon subunit 3 [K02326; EC 2.7.7.7]
  PolD1 (101461672): DNA polymerase delta catalytic subunit [K02327; EC 2.7.7.7]
  PolD2 (101449273): DNA polymerase delta subunit 2 [K02328]
  Mcm2 (101458933): DNA replication licensing factor Mcm2 [K02540; EC 5.6.2.3]
  Mcm3 (101460369): DNA replication licensing factor Mcm3 [K02541; EC 5.6.2.3]
  Mcm6 (101462728): DNA replication licensing factor Mcm6 [K02542; EC 5.6.2.3]
  DNApol-alpha50 (101456568): DNA primase small subunit [K02684; EC 2.7.7.102]
  Prim2 (101457434): DNA primase large subunit [K02685]
  mtSSB (101462255): single-strand DNA-binding protein [K03111]
  rnh1 (101458894): ribonuclease H1 [K03469; EC 3.1.26.4]
  101459066: ribonuclease H1 [K03469; EC 3.1.26.4]
  PolD3 (101456910): DNA polymerase delta subunit 3 [K03504]
  PolE4 (101459937): DNA polymerase epsilon subunit 4 [K03506; EC 2.7.7.7]
  Fen1 (101452998): flap endonuclease-1 [K04799; EC 3.1.-.-]
  PCNA (101462547): proliferating cell nuclear antigen [K04802]
  RpA-70 (101457391): replication protein A 70 kDa DNA-binding subunit [K07466]
  RPA2 (101461683): replication factor A2 [K10739]
  RPA3 (101458193): replication factor A3 [K10740]
  Dna2 (101453507): DNA replication ATP-dependent helicase\/nuclease DNA2 isoform X1 [K10742; EC 5.6.2.3, 3.1.-.-]
  101452455: ribonuclease H2 subunit A [K10743; EC 3.1.26.4]
  101452136: ribonuclease H2 subunit B [K10744]
  101456914: ribonuclease H2 subunit C [K10745]
  Gnf1 (101457830): replication factor C subunit 1 [K10754]
  RfC4 (101450170): replication factor C subunit 2 [K10755]
  101462858: replication factor C subunit 4 [K10755]
  RfC3 (101460538): replication factor C subunit 5 [K10756]
  RfC38 (101462485): replication factor C subunit 3 [K10756]

Name of this pathway: DNA replication - Ceratitis capitata (Mediterranean fruit fly)
KEGG pathway ccat03030
Class: Genetic Information Processing > Replication and repair
